Organism: Penicillium expansum. Proteins placed by automatic annotation (unreviewed entries).

Sub-pathway: L-threonine from L-aspartate
Step 3 of 5: homoserine dehydrogenase (EC 1.1.1.3). Genes: PEX2_010010 (A0A0A2I3B0)
  L-homoserine + NADP(+) = L-aspartate 4-semialdehyde + NADPH + H(+) [RHEA:15761]
Step 4 of 5: homoserine kinase (EC 2.7.1.39). Genes: PEX2_102650 (A0A0A2K2C1)
  L-homoserine + ATP = O-phospho-L-homoserine + ADP + H(+) [RHEA:13985]
Step 5 of 5: threonine synthase (EC 4.2.3.1). Genes: PEX2_048080 (A0A0A2J0Z4)
  O-phospho-L-homoserine + H2O = L-threonine + phosphate [RHEA:10840]

Pathway: L-threonine biosynthesis (amino-acid biosynthesis) in Penicillium expansum.
